MapMan bin: Cell cycle organisation > DNA replication > preinitiation
Species: Amborella trichopoda
Database: MapMan bin assignment (PLAZA 5.0)
Identifier: 13.2.1
Parent bin: Cell cycle organisation > DNA replication
Child terms with annotated genes: Cell cycle organisation > DNA replication > preinitiation > origin recognition complex (6); Cell cycle organisation > DNA replication > preinitiation > MCM replicative DNA helicase complex (8); Cell cycle organisation > DNA replication > preinitiation > helicase auxiliary factor (CDT1) (3); Cell cycle organisation > DNA replication > preinitiation > helicase loading factor (CDC6) (1); Cell cycle organisation > DNA replication > preinitiation > DNA topoisomerase (TOP1) (2); Cell cycle organisation > DNA replication > preinitiation > DNA topoisomerase (TOP2) (1); Cell cycle organisation > DNA replication > preinitiation > chromatin stabilizing factor (TSK) (1)

Cell cycle organisation > DNA replication > preinitiation > origin recognition complex (6):
- ATR0068G004
- ATR0100G023
- ATR0605G286
- ATR0691G289
- ATR0800G170
- ATR0829G080

Cell cycle organisation > DNA replication > preinitiation > MCM replicative DNA helicase complex (8):
- ATR0737G139
- ATR0706G090
- ATR0629G127
- ATR0661G370
- ATR0584G072
- ATR0582G147
- ATR0693G231
- ATR0681G084

Cell cycle organisation > DNA replication > preinitiation > helicase auxiliary factor (CDT1) (3):
ATR0804G042, ATR0124G038, ATR0680G370

Cell cycle organisation > DNA replication > preinitiation > helicase loading factor (CDC6) (1):
ATR0618G109

Cell cycle organisation > DNA replication > preinitiation > DNA topoisomerase (TOP1) (2):
ATR0733G104 ATR0751G273

Cell cycle organisation > DNA replication > preinitiation > DNA topoisomerase (TOP2) (1):
- ATR0332G038

Cell cycle organisation > DNA replication > preinitiation > chromatin stabilizing factor (TSK) (1):
- ATR0772G104
